Organism: Methanobacterium formicicum DSM 3637. Proteins placed by automatic annotation (unreviewed entries).

Member: GTP 3',8-cyclase (EC 4.1.99.22). Genes: moaA (A994_02320, K2R788)
  GTP + AH2 + S-adenosyl-L-methionine = (8S)-3',8-cyclo-7,8-dihydroguanosine 5'-triphosphate + 5'-deoxyadenosine + L-methionine + A + H(+) [RHEA:49576]
Member: cyclic pyranopterin monophosphate synthase (EC 4.6.1.17). Genes: moaC (A994_11557, K2QX57)
  (8S)-3',8-cyclo-7,8-dihydroguanosine 5'-triphosphate = cyclic pyranopterin phosphate + diphosphate [RHEA:49580]
Other members. Genes: A994_01205 (K2QFN8), A994_05115 (K2RD98)

Pathway: molybdopterin biosynthesis (cofactor biosynthesis) in Methanobacterium formicicum DSM 3637.
